pyrimidine ribonucleotides interconversion

Organism: Eucalyptus grandis
Source: EgrandisCyc enzyme list, placed on PMN pathways by enzyme name (computationally predicted pathway/genome database)

Reaction steps:
1. 2 H2O + UTP => 2 H+ + 2 phosphate + UMP (EC 3.6.1.5; RXN-12199)
   no enzyme is linked to this step in the database
   follows step 5
2. UDP + H2O => phosphate + UMP + H+ (EC 3.6.1.6; RXN-12197)
   no enzyme is linked to this step in the database
   follows step 3
3. ATP + UMP => ADP + UDP (EC 2.7.4.22, 2.7.4.14; RXN-12002)
   enzyme: UMP kinase, encoded by Eucgr.H04795, Eucgr.G00116, Eucgr.G00158, Eucgr.A02880, Eucgr.A01571, Eucgr.D01165, Eucgr.D01166, Eucgr.I00227, Eucgr.I02087
   follows step 1
4. H2O + UTP => H+ + phosphate + UDP (EC 3.6.1.15; RXN-12196)
   no enzyme is linked to this step in the database
   follows step 5
5. ATP + UDP => ADP + UTP (EC 2.7.4.6; UDPKIN-RXN)
   no enzyme is linked to this step in the database
   follows step 3
6. ATP + UTP + L-glutamine + H2O => 2 H+ + ADP + phosphate + CTP + L-glutamate (EC 6.3.4.2; CTPSYN-RXN)
   enzyme: CTP synthetase, encoded by Eucgr.F01480, Eucgr.E04334, Eucgr.K03526
7. H2O + CTP => H+ + phosphate + CDP (EC 3.6.1.15; RXN-12195)
   no enzyme is linked to this step in the database
8. ADP + CTP => ATP + CDP (EC 2.7.4.6; CDPKIN-RXN)
   no enzyme is linked to this step in the database
   follows step 6
9. CDP + H2O => phosphate + CMP + H+ (EC 3.6.1.6; RXN-12198)
   no enzyme is linked to this step in the database
   follows step 7, 11
10. 2 H2O + CTP => 2 H+ + 2 phosphate + CMP (EC 3.6.1.5; RXN-12200)
   no enzyme is linked to this step in the database
   follows step 6
11. ATP + CMP <=> ADP + CDP (EC 2.7.4.14, 2.7.4.25; RXN-11832)
   enzyme: CMP kinase, encoded by Eucgr.H04795, Eucgr.G00116, Eucgr.G00158, Eucgr.A02880, Eucgr.D01165, Eucgr.D01166, Eucgr.I02087
   follows step 9

Genes (12): Eucgr.H04795, Eucgr.G00116, Eucgr.G00158, Eucgr.A02880, Eucgr.A01571, Eucgr.D01165, Eucgr.D01166, Eucgr.I00227, Eucgr.I02087, Eucgr.F01480, Eucgr.E04334, Eucgr.K03526

Identifier: PWY-5687
Synonyms: pyrimidine biosynthesis
Pathway class: Pyrimidine Nucleotide Biosynthesis
Linked pathways: UMP -> UMP biosynthesis I

Summary (from the reference record of this pathway):
General Background Pyrimidine and purine nucleotides represent fundamental compounds central to both primary metabolism and many aspects of secondary plant metabolism. Involved in many cellular processes, pyrimidines are considered of vital importance for growth, development and reproduction [PMID 16669783, 9576794]. The de novo biosynthesis of pyrimidine ribonucleotides gives rise to uridine-5'-phosphate (UMP) from which all other pyrimidines within the cell are derived. Further phosphotransfer and nucleotide modification reactions (illustrated in this pathway) convert the monophosphate to diphosphate and triphosphate nucleotides. UDP is of special importance as it serves as a glycosyl carrier in a plethora of reactions involved in many primary and secondary metabolism pathways. About This Pathway The pyrimidine nucleotide metabolism enclosing phosphotransfer and nucleotide modification routes appears to connect to a network of interacting metabolic pathways involved in growth and development which is not well understood [PMID 15561724]. The first enzyme of the pathway, uridylate kinase, catalyzes the phosphorylation of UMP to form UDP. The enzyme from plants catalyzes both the formation of UDP and CDP from their corresponding monophosphates, and was thus named UMP/CMP kinase [PMID 15604701]. The conserved glycine-rich sequence GGPG(S/A)GK, a hallmark for all eukaryotic monophosphokinases [PMID 17143579], has been found of significant importance for ATP binding and enzyme catalysis [PMID 1303803]. The next enzyme in the pathway, nucleoside diphosphate kinase (NDK), catalyzes a reaction in which the terminal phosphate of a nucleoside-triphosphate is transferred to a nucleoside-diphosphate - in this case, the transfer of a phosphate from ATP to UDP, forming UTP. The enzyme has a broad substrate specificity, and is involved in the biosynthesis of several nucleoside-triphosphates, including formation of CTP from CDP. In Arabidopsis thaliana the enzyme is encoded by a small gene family and has been demonstrated to mediate polar auxin transport in plants [PMID 15927941] and interact with other proteins conferring stress tolerance [PMID 12506203]. Interconversion between thymidine and cytidine nucleosides is made possible by the glutamine (or ammonia)-dependnet enzyme CTP synthetase.
